Coenzyme F420 biosynthesis in Streptomyces cyaneogriseus subsp. noncyanogenus

Class: Cofactor biosynthesis. Proteins placed by automatic annotation (unreviewed entries).

Member: 2-phospho-L-lactate transferase (EC 2.7.8.28). Genes: fbiA (TU94_13260, A0A0C5G297)
  enolpyruvoyl-2-diphospho-5'-guanosine + 7,8-didemethyl-8-hydroxy-5-deazariboflavin = dehydro coenzyme F420-0 + GMP + H(+) [RHEA:27510]
Member: phosphoenolpyruvate guanylyltransferase (EC 2.7.7.105). Genes: fbiD (TU94_23495, A0A0C5GHW1)
  phosphoenolpyruvate + GTP + H(+) = enolpyruvoyl-2-diphospho-5'-guanosine + diphosphate [RHEA:30519]
Member: coenzyme F420-0:L-glutamate ligase (EC 6.3.2.31); coenzyme F420-1:gamma-L-glutamate ligase (EC 6.3.2.34); dehydro coenzyme F420 reductase (EC 1.3.8.17). Genes: fbiB (TU94_13265, A0A0C5G1A9)
  oxidized coenzyme F420-0 + GTP + L-glutamate = oxidized coenzyme F420-1 + GDP + phosphate + H(+) [RHEA:30555]
  oxidized coenzyme F420-1 + GTP + L-glutamate = oxidized coenzyme F420-2 + GDP + phosphate + H(+) [RHEA:30523]
  oxidized coenzyme F420-0 + FMN + H(+) = dehydro coenzyme F420-0 + FMNH2 [RHEA:60360]
